A KEGG organism pathway
Organism: Actinobaculum sp. 313 (Prokaryotes > Bacteria > Actinomycetota > Actinobaculum)
Projected from a reference pathway through KEGG orthologs, so not all of it need apply to this organism.

Reactions:
  di-trans,poly-cis-Undecaprenyl diphosphate => di-trans,poly-cis-Undecaprenyl phosphate. di-trans,poly-cis-Undecaprenyl diphosphate + H2O <=> di-trans,poly-cis-Undecaprenyl phosphate + Orthophosphate (R05627, EC 3.6.1.27). Catalysed by undecaprenyl-diphosphatase: DDD63_05775.
  UDP-N-acetyl-D-glucosamine + di-trans,poly-cis-Undecaprenyl phosphate => N-Acetyl-alpha-D-glucosaminyl-diphospho-ditrans,octacis-undecaprenol. UDP-N-acetyl-D-glucosamine + di-trans,poly-cis-Undecaprenyl phosphate <=> N-Acetyl-alpha-D-glucosaminyl-diphospho-ditrans,octacis-undecaprenol + UMP (R12859, EC 2.7.8.33). Catalysed by UDP-GlcNAc:undecaprenyl-phosphate/decaprenyl-phosphate GlcNAc-1-phosphate transferase: DDD63_09230.

This pathway is Teichoic acid biosynthesis - Actinobaculum sp. 313.
KEGG pathway actt00552
Class: Metabolism > Glycan biosynthesis and metabolism
